Organism: Flavobacterium frigoris. Proteins placed by automatic annotation (unreviewed entries).

Sub-pathway: IMP from 5-formamido-1-(5-phospho-D-ribosyl)imidazole-4-carboxamide
Step 1 of 1: IMP cyclohydrolase (EC 3.5.4.10); phosphoribosylaminoimidazolecarboxamide formyltransferase (EC 2.1.2.3). Genes: purH (SAMN05444355_101567, A0A1H9DSH2)
  IMP + H2O = 5-formamido-1-(5-phospho-D-ribosyl)imidazole-4-carboxamide [RHEA:18445]
  (6R)-10-formyltetrahydrofolate + 5-amino-1-(5-phospho-beta-D-ribosyl)imidazole-4-carboxamide = 5-formamido-1-(5-phospho-D-ribosyl)imidazole-4-carboxamide + (6S)-5,6,7,8-tetrahydrofolate [RHEA:22192]

Sub-pathway: N(1)-(5-phospho-D-ribosyl)glycinamide from 5-phospho-alpha-D-ribose 1-diphosphate
Step 2 of 2: phosphoribosylamine--glycine ligase (EC 6.3.4.13). Genes: purD (SAMN05444355_101233, A0A1H9CPD0)
  5-phospho-beta-D-ribosylamine + glycine + ATP = N(1)-(5-phospho-beta-D-ribosyl)glycinamide + ADP + phosphate + H(+) [RHEA:17453]

Sub-pathway: N(2)-formyl-N(1)-(5-phospho-D-ribosyl)glycinamide from N(1)-(5-phospho-D-ribosyl)glycinamide (10-formyl THF route)
Step 1 of 1: phosphoribosylglycinamide formyltransferase 1 (EC 2.1.2.2). Genes: SAMN05444355_101396 (A0A1H9D7E3)
  N(1)-(5-phospho-beta-D-ribosyl)glycinamide + (6R)-10-formyltetrahydrofolate = N(2)-formyl-N(1)-(5-phospho-beta-D-ribosyl)glycinamide + (6S)-5,6,7,8-tetrahydrofolate + H(+) [RHEA:15053]

Sub-pathway: N(2)-formyl-N(1)-(5-phospho-D-ribosyl)glycinamide from N(1)-(5-phospho-D-ribosyl)glycinamide (formate route)
Step 1 of 1: phosphoribosylglycinamide formyltransferase 2 (EC 6.3.1.21). Genes: purT (SAMN05444355_102284, A0A1H9FT86)
  N(1)-(5-phospho-beta-D-ribosyl)glycinamide + formate + ATP = N(2)-formyl-N(1)-(5-phospho-beta-D-ribosyl)glycinamide + ADP + phosphate + H(+) [RHEA:24829]

Sub-pathway: 5-amino-1-(5-phospho-D-ribosyl)imidazole from N(2)-formyl-N(1)-(5-phospho-D-ribosyl)glycinamide
Step 1 of 2: phosphoribosylformylglycinamidine synthase (EC 6.3.5.3). Genes: purL (SAMN05444355_1057, A0A1H9JNL0)
  N(2)-formyl-N(1)-(5-phospho-beta-D-ribosyl)glycinamide + L-glutamine + ATP + H2O = 2-formamido-N(1)-(5-O-phospho-beta-D-ribosyl)acetamidine + L-glutamate + ADP + phosphate + H(+) [RHEA:17129]
Step 2 of 2: phosphoribosylformylglycinamidine cyclo-ligase (EC 6.3.3.1). Genes: SAMN05444355_104225 (A0A1H9J6A1)
  2-formamido-N(1)-(5-O-phospho-beta-D-ribosyl)acetamidine + ATP = 5-amino-1-(5-phospho-beta-D-ribosyl)imidazole + ADP + phosphate + H(+) [RHEA:23032]

Sub-pathway: 5-amino-1-(5-phospho-D-ribosyl)imidazole-4-carboxylate from 5-amino-1-(5-phospho-D-ribosyl)imidazole (N5-CAIR route)
Step 1 of 2: 5-(carboxyamino)imidazole ribonucleotide synthase (EC 6.3.4.18). Genes: purK (SAMN05444355_1192, A0A1H9R382)
  5-amino-1-(5-phospho-beta-D-ribosyl)imidazole + hydrogencarbonate + ATP = 5-carboxyamino-1-(5-phospho-D-ribosyl)imidazole + ADP + phosphate + 2 H(+) [RHEA:19317]
Step 2 of 2: 5-(carboxyamino)imidazole ribonucleotide mutase (EC 5.4.99.18). Genes: purE (SAMN05444355_1193, A0A1H9R5J0)
  5-carboxyamino-1-(5-phospho-D-ribosyl)imidazole + H(+) = 5-amino-1-(5-phospho-D-ribosyl)imidazole-4-carboxylate [RHEA:13193]

Sub-pathway: 5-amino-1-(5-phospho-D-ribosyl)imidazole-4-carboxamide from 5-amino-1-(5-phospho-D-ribosyl)imidazole-4-carboxylate
Step 1 of 2: phosphoribosylaminoimidazolesuccinocarboxamide synthase (EC 6.3.2.6). Genes: purC (SAMN05444355_12313, A0A1H9RQ46)
  5-amino-1-(5-phospho-D-ribosyl)imidazole-4-carboxylate + L-aspartate + ATP = (2S)-2-[5-amino-1-(5-phospho-beta-D-ribosyl)imidazole-4-carboxamido]succinate + ADP + phosphate + 2 H(+) [RHEA:22628]
Step 2 of 2: adenylosuccinate lyase (EC 4.3.2.2). Genes: SAMN05444355_11065 (A0A1H9NCP0)
  (2S)-2-[5-amino-1-(5-phospho-beta-D-ribosyl)imidazole-4-carboxamido]succinate = 5-amino-1-(5-phospho-beta-D-ribosyl)imidazole-4-carboxamide + fumarate [RHEA:23920]
  N(6)-(1,2-dicarboxyethyl)-AMP = fumarate + AMP [RHEA:16853]

Sub-pathway: formate from 10-formyl-5,6,7,8-tetrahydrofolate
Step 1 of 1: formyltetrahydrofolate deformylase (EC 3.5.1.10). Genes: purU (SAMN05444355_104243, A0A1H9J8D4)
  (6R)-10-formyltetrahydrofolate + H2O = (6S)-5,6,7,8-tetrahydrofolate + formate + H(+) [RHEA:19833]

Pathway: IMP biosynthesis via de novo pathway (purine metabolism) in Flavobacterium frigoris.
